Organism: Durio zibethinus
Source: MapMan bin assignment (PLAZA 5.0)

Genes assigned to this bin (1):
- Duzib235G0962

MapMan bin: RNA processing > organelle machinery > RNA modification > C-to-U RNA editing > PPR-type RNA editing factor activities > RNA editing factor (DEK36)
Identifier: 16.11.3.3.4.36
Parent bin: RNA processing > organelle machinery > RNA modification > C-to-U RNA editing > PPR-type RNA editing factor activities
